Transport, Outer Membrane Porin in Enterococcus devriesei DSM 22802
Subsystem of EMBL GEMs Enterococcus devriesei DSM 22802, a genome-scale metabolic model of Enterococcus devriesei DSM 22802. It holds 30 reactions and 1 gene.
The model file names no subsystems; reactions are grouped by the subsystem or pathway that their identifiers have in BiGG, VMH, KEGG or MetaCyc, so a group may be only a fragment of its pathway.

reaction | equation | compartment | EC | gene rule | PMID
4PEPTtex: LalaDgluMdapDala (pentapeptide) transport via diffusion (extracellular to periplasm) | L-alanine-D-glutamate-meso-2,6-diaminoheptanedioate-D-alanine [extracellular space] <=> L-alanine-D-glutamate-meso-2,6-diaminoheptanedioate-D-alanine [periplasm] | several | - | - | -
ADEtex: Adenine transport via diffusion (extracellular to periplasm) | Adenine [extracellular space] <=> Adenine [periplasm] | several | - | - | -
ALAALAtex: D-alanyl-D-alanine (DalaDala) transport via diffusion (extracellular to periplasm) | D-Alanyl-D-alanine [extracellular space] <=> D-Alanyl-D-alanine [periplasm] | several | - | - | -
ANHGMtex: GlcNAc-anhMurNAc transport via diffusion (extracellular to periplasm) | N-Acetyl-D-glucosamine(anhydrous)N-Acetylmuramic acid [extracellular space] <=> N-Acetyl-D-glucosamine(anhydrous)N-Acetylmuramic acid [periplasm] | several | - | - | -
ARBtex: L-arabinose transport via diffusion (extracellular to periplasm) | L-Arabinose [extracellular space] <=> L-Arabinose [periplasm] | several | - | - | -
CA2tex: Calcium (Ca+2) transport via diffusion (extracellular to periplasm) | Calcium [extracellular space] <=> Calcium [periplasm] | several | 3.6.3.8 | - | -
CD2tex: Cadmium (Cd+2) transport via diffusion (extracellular to periplasm) | Cadmium [extracellular space] <=> Cadmium [periplasm] | several | - | - | -
CLBtex: Cellobiose transport transport via diffusion extracellular to periplasm | Cellobiose [extracellular space] <=> Cellobiose [periplasm] | several | - | ACWOEV_RS05685 [WP_071862484_1] | -
CLBtpp: Cellobiose transport via permease | Cellobiose [periplasm] => Cellobiose [cytosol] | several | - | - | -
CLtex: Chloride (Cl-1) transport via diffusion (extracellular to periplasm) | Chloride [extracellular space] <=> Chloride [periplasm] | several | - | - | -
COBALT2tex: Cobalt (Co+2) transport via diffusion (extracellular to periplasm) | Co2+ [extracellular space] <=> Co2+ [periplasm] | several | - | - | -
CRNtex: L-carnitine transport via diffusion (extracellular to periplasm) | L-Carnitine [extracellular space] <=> L-Carnitine [periplasm] | several | - | - | -
CU2tex: Copper (Cu+2) transport via diffusion (extracellular to periplasm) | Cu2+ [extracellular space] <=> Cu2+ [periplasm] | several | - | - | -
DALAtex: D-Alanine transport via diffusion (extracellular to periplasm) | D-Alanine [extracellular space] <=> D-Alanine [periplasm] | several | - | - | -
DARBtex: D-arabinose transport via diffusion (extracellular to periplasm) | D Arabinose [extracellular space] <=> D Arabinose [periplasm] | several | - | ACWOEV_RS05685 [WP_071862484_1] | -
FE3tex: Iron (III) transport via diffusion (extracellular to periplasm) | Fe3+ [extracellular space] <=> Fe3+ [periplasm] | several | - | - | -
GALCTNtex: D-galactonate transport via diffusion (extracellular to periplasm) | D-Galactonate [extracellular space] <=> D-Galactonate [periplasm] | several | - | - | -
GBBTNtex: Gamma-butyrobetaine transport via diffusion (extracellular to periplasm) | Gamma-butyrobetaine [extracellular space] <=> Gamma-butyrobetaine [periplasm] | several | - | - | -
GLCtex: Glucose transport via diffusion (extracellular to periplasm) | D-Glucose [extracellular space] <=> D-Glucose [periplasm] | several | - | - | -
H2Otex: H2O transport via diffusion (extracellular to periplasm) | H2O [extracellular space] <=> H2O [periplasm] | several | - | none (spontaneous) | -
Ktex: Potassium transport via diffusion (extracellular to periplasm) | Potassium [extracellular space] <=> Potassium [periplasm] | several | - | - | -
LYXtex: L-Lyxose transport via diffusion (extracellular to periplasm) | L-Lyxose [extracellular space] <=> L-Lyxose [periplasm] | several | - | - | -
MELIBtex: Melibiose transport via diffusion (extracellular to periplasm) | Melibiose [extracellular space] <=> Melibiose [periplasm] | several | - | - | -
MG2tex: Magnesium (Mg+2) transport via diffusion (extracellular to periplasm) | Magnesium [extracellular space] <=> Magnesium [periplasm] | several | - | - | -
NH4tex: Ammonia transport via diffusion (extracellular to periplasm) | Ammonium [extracellular space] <=> Ammonium [periplasm] | several | - | none (spontaneous) | -
PHEtex: L-phenylalanine transport via diffusion (extracellular to periplasm) | L-Phenylalanine [extracellular space] <=> L-Phenylalanine [periplasm] | several | - | - | -
PYRtex: Pyruvate transport via diffusion (extracellular to periplasm) | Pyruvate [extracellular space] <=> Pyruvate [periplasm] | several | - | - | -
RAFFtex: Raffinose transport transport via diffusion extracellular to periplasm | Raffinose [extracellular space] <=> Raffinose [periplasm] | several | - | ACWOEV_RS05685 [WP_071862484_1] | -
RIBtex: Ribose transport via diffusion (extracellular to periplasm) | D-Ribose [extracellular space] <=> D-Ribose [periplasm] | several | - | - | -
SALCNtex: Salicin transport transport via diffusion extracellular to periplasm | Salicin [extracellular space] <=> Salicin [periplasm] | several | - | ACWOEV_RS05685 [WP_071862484_1] | -